Organism: Succiniclasticum ruminis DSM 9236. Proteins placed by automatic annotation (unreviewed entries).

Sub-pathway: L-serine from 3-phospho-D-glycerate
Step 1 of 3: phosphoglycerate dehydrogenase (EC 1.1.1.95); 2-oxoglutarate reductase (EC 1.1.1.399). Genes: SAMN05216245_101174 (A0A1I1XCR2)
  (2R)-3-phosphoglycerate + NAD(+) = 3-phosphooxypyruvate + NADH + H(+) [RHEA:12641]
  (R)-2-hydroxyglutarate + NAD(+) = 2-oxoglutarate + NADH + H(+) [RHEA:49612]
Step 2 of 3: phosphoserine transaminase (EC 2.6.1.52). Genes: serC (SAMN05216245_10131, A0A1I1X1Z8)
  O-phospho-L-serine + 2-oxoglutarate = 3-phosphooxypyruvate + L-glutamate [RHEA:14329]
  4-(phosphooxy)-L-threonine + 2-oxoglutarate = (R)-3-hydroxy-2-oxo-4-phosphooxybutanoate + L-glutamate [RHEA:16573]

Pathway: L-serine biosynthesis (amino-acid biosynthesis) in Succiniclasticum ruminis DSM 9236.
